Organism: Runella aurantiaca. Proteins placed by automatic annotation (unreviewed entries).

Sub-pathway: menaquinol from 1,4-dihydroxy-2-naphthoate
Step 1 of 2: 1,4-dihydroxy-2-naphthoate polyprenyltransferase (EC 2.5.1.74). Genes: menA (DVG78_04015, A0A369ILC9)
  an all-trans-polyprenyl diphosphate + 1,4-dihydroxy-2-naphthoate + H(+) = a 2-demethylmenaquinol + CO2 + diphosphate [RHEA:26478]
Step 2 of 2: demethylmenaquinone methyltransferase (EC 2.1.1.163). Genes: menG (DVG78_21865, A0A369IAN3)
  a 2-demethylmenaquinol + S-adenosyl-L-methionine = a menaquinol + S-adenosyl-L-homocysteine + H(+) [RHEA:42640]

Not placed at a step:
Member: 2-succinyl-5-enolpyruvyl-6-hydroxy-3-cyclohexene-1-carboxylic-acid synthase (EC 2.2.1.9). Genes: menD (DVG78_16715, A0A369I585)
  isochorismate + 2-oxoglutarate + H(+) = 5-enolpyruvoyl-6-hydroxy-2-succinyl-cyclohex-3-ene-1-carboxylate + CO2 [RHEA:25593]
Member: 1,4-dihydroxy-2-naphthoyl-CoA synthase (EC 4.1.3.36). Genes: menB (DVG78_13330, A0A369I716)
  2-succinylbenzoyl-CoA + H(+) = 1,4-dihydroxy-2-naphthoyl-CoA + H2O [RHEA:26562]

Pathway: menaquinone biosynthesis (quinol/quinone metabolism) in Runella aurantiaca.
